Organism: Promicromonospora sukumoe. Proteins placed by automatic annotation (unreviewed entries).

Sub-pathway: L-homocysteine from O-succinyl-L-homoserine
Step 1 of 1. Genes: metZ (FHX71_005055, A0A7W3PGJ7)
  O-succinyl-L-homoserine + hydrogen sulfide = L-homocysteine + succinate [RHEA:27826]

Sub-pathway: L-homoserine from L-aspartate
Step 1 of 3: aspartate kinase (EC 2.7.2.4). Genes: FHX71_004471 (A0A7W3PFU1)
  L-aspartate + ATP = 4-phospho-L-aspartate + ADP [RHEA:23776]
Step 2 of 3: aspartate-semialdehyde dehydrogenase (EC 1.2.1.11). Genes: asd (FHX71_004470, A0A7W3PGC8)
  L-aspartate 4-semialdehyde + phosphate + NADP(+) = 4-phospho-L-aspartate + NADPH + H(+) [RHEA:24284]
Step 3 of 3: homoserine dehydrogenase (EC 1.1.1.3). Genes: FHX71_003916 (A0A7W3PFB2)
  L-homoserine + NAD(+) = L-aspartate 4-semialdehyde + NADH + H(+) [RHEA:15757]
  L-homoserine + NADP(+) = L-aspartate 4-semialdehyde + NADPH + H(+) [RHEA:15761]

Sub-pathway: L-methionine from L-homocysteine (MetE route)
Step 1 of 1: 5-methyltetrahydropteroyltriglutamate--homocysteine S-methyltransferase (EC 2.1.1.14). Genes: metE (FHX71_002120, A0A7W3J8E7)
  5-methyltetrahydropteroyltri-L-glutamate + L-homocysteine = tetrahydropteroyltri-L-glutamate + L-methionine [RHEA:21196]

Sub-pathway: L-methionine from L-homocysteine (MetH route)
Step 1 of 1: methionine synthase (EC 2.1.1.13). Genes: FHX71_002863 (A0A7W3J9V2)
  (6S)-5-methyl-5,6,7,8-tetrahydrofolate + L-homocysteine = (6S)-5,6,7,8-tetrahydrofolate + L-methionine [RHEA:11172]

Sub-pathway: O-acetyl-L-homoserine from L-homoserine
Step 1 of 1: homoserine O-acetyltransferase (EC 2.3.1.31). Genes: metXA (FHX71_004411, A0A7W3PFS4)
  L-homoserine + acetyl-CoA = O-acetyl-L-homoserine + CoA [RHEA:13701]

Pathway: L-methionine biosynthesis via de novo pathway (amino-acid biosynthesis) in Promicromonospora sukumoe.
